Path2Models BMID000000142311: Methane metabolism
Organism: Francisella noatunensis subsp. orientalis (strain Toba 04)
21 reactions and 20 genes.
The model assigns no subsystems; reactions are grouped by the KEGG pathway of their KEGG reaction, so a group may be only a fragment of its pathway. Arrows are two-way because the pipeline did not curate directions.

reaction | equation | compartment | EC | gene rule | PMID
MNXR2184_i: D-fructose-1,6-bisphosphate D-glyceraldehyde-3-phosphate-lyase (glycerone-phosphate-forming) | D-fructofuranose 1,6-bisphosphate(4-) <=> D-glyceraldehyde 3-phosphate + glycerone phosphate | intracellular | 4.1.2.13 | OOM_0925 | -
MNXR39683_i: D-Fructose-1,6-bisphosphate 1-phosphohydrolase | H2O + D-fructofuranose 1,6-bisphosphate(4-) <=> beta-D-fructofuranose 6-phosphate(2-) + phosphate | intracellular | 3.1.3.11 | OOM_0284 | -
MNXR39694_i: ATP:D-fructose-6-phosphate 1-phosphotransferase | H(+) + D-fructofuranose 1,6-bisphosphate(4-) + ADP <=> ATP + beta-D-fructofuranose 6-phosphate(2-) | intracellular | 2.7.1.11 | OOM_0284 | -
MNXR3464_i: (S)-malate:NAD+ oxidoreductase | H(+) + NADH(2-) + oxaloacetate <=> NAD(+) + (S)-malate | intracellular | 1.1.1.299, 1.1.1.37, 1.1.1.38 | OOM_1755 | -
MNXR4184_i: 3-Phospho-D-glycerate:NAD+ 2-oxidoreductase | H(+) + NADH(2-) + 3-phospho-hydroxypyruvate <=> 3-phospho-D-glycerate + NAD(+) | intracellular | 1.1.1.95 | OOM_1573 | -
MNXR4195_i: 2-Phospho-D-glycerate 2,3-phosphomutase | 3-phospho-D-glycerate <=> 2-phospho-D-glycerate | intracellular | 5.4.2.1, 5.4.2.4 | OOM_1236 | -
MNXR1898_i: 2-phospho-D-glycerate hydro-lyase (phosphoenolpyruvate-forming) | H2O + phosphoenolpyruvate <=> 2-phospho-D-glycerate | intracellular | 4.2.1.11 | OOM_1196 | -
MNXR640_i: methanol:NAD+ oxidoreductase | H(+) + NADH(2-) + formaldehyde <=> methanol + NAD(+) | intracellular | 1.1.1.244 | OOM_1206 | -
MNXR10335_i: Methanol:oxygen oxidereductase | hydrogen peroxide + formaldehyde <=> methanol + dioxygen | intracellular | 1.1.3.13 | OOM_1206 | -
MNXR14745_i: methanol:ferricytochrome-c oxidoreductase | 2 H(+) + 2 ferrocytochrome c + formaldehyde <=> methanol + 2 ferricytochrome c | intracellular | 1.1.2.7 | OOM_1206 | -
MNXR32268_i: 3-Phosphoserine:2-oxoglutarate aminotransferase | 2-oxoglutarate + O-phospho-L-serine <=> 3-phospho-hydroxypyruvate + L-glutamate | intracellular | 2.6.1.52 | OOM_1442 | -
MNXR4486_i: O-phospho-L-serine phosphohydrolase | H2O + O-phospho-L-serine <=> L-serine + phosphate | intracellular | 3.1.3.2, 3.1.3.26, 3.1.3.3, 3.1.3.8 | OOM_1269 | -
MNXR2619_i: 5,10-Methylenetetrahydrofolate:glycine hydroxymethyltransferase | (6R)-5,10-methylenetetrahydrofolate + H2O + glycine <=> L-serine + (6S)-5,6,7,8-tetrahydrofolate | intracellular | 2.1.2.1 | OOM_1564 or OOM_1069 | -
MNXR18595_i: 5,10-methylenetetrahydromethanopterin:glycine hydroxymethyltransferase | H2O + glycine + 5,10-methylenetetrahydromethanopterin(3-) <=> L-serine + 5,6,7,8-tetrahydromethanopterin(3-) | intracellular | 2.1.2.-, 2.1.2.1 | OOM_1564 | -
MNXR5465_i: L-Serine:glyoxylate aminotransferase | L-serine + glyoxylate <=> glycine + 3-hydroxypyruvate | intracellular | 2.6.1.45 | OOM_1564 | -
MNXR4502_i: acetyl-CoA:phosphate acetyltransferase | CoA + acetyl phosphate(2-) <=> acetyl-CoA(4-) + phosphate | intracellular | 2.3.1.8 | OOM_0104 | -
MNXR453_i: Acetate:CoA ligase (AMP-forming) | diphosphate(3-) + AMP + acetyl-CoA(4-) <=> CoA + acetate + ATP | intracellular | 6.2.1.1 | OOM_1406 | -
MNXR390_i: ATP:acetate phosphotransferase | acetyl phosphate(2-) + ADP <=> acetate + ATP | intracellular | 2.7.2.1, 2.7.2.15 | OOM_0103 | -
MNXR56605_i: pyruvate:ferredoxin 2-oxidoreductase (CoA-acetylating) | H(+) + CO(2) + reduced ferredoxin + acetyl-CoA(4-) <=> CoA + oxidized ferredoxin + pyruvate | intracellular | 1.2.7.-, 1.2.7.1 | OOM_0731 or OOM_0732 or OOM_0733 | -
MNXR4414_i: ATP:pyruvate,water phosphotransferase | H2O + pyruvate + ATP <=> 2 H(+) + AMP + phosphoenolpyruvate + phosphate | intracellular | 2.7.9.2 | OOM_0924 | -
MNXR4381_i: phosphate:oxaloacetate carboxy-lyase (adding phosphate;phosphoenolpyruvate-forming) | H(+) + oxaloacetate + phosphate <=> CO(2) + H2O + phosphoenolpyruvate | intracellular | 4.1.1.31 | OOM_0192 or OOM_1118 | -